A KEGG organism pathway
Organism: Ectopseudomonas mendocina ymp (Prokaryotes > Bacteria > other Gammaproteobacteria > Ectopseudomonas)
The steps and any description are KEGG's general ones. This genome's genes are matched to them by orthology.

## Genes
* Pmen_4218: NUDIX hydrolase [K08311; EC 3.6.1.-]
* Pmen_1619: RNAse E [K08300; EC 3.1.26.12]
* Pmen_3565: DEAD/DEAH box helicase domain protein [K03732; EC 5.6.2.7]
* Pmen_3033: enolase [K01689; EC 4.2.1.11]
* Pmen_3604: Polyribonucleotide nucleotidyltransferase [K00962; EC 2.7.7.8]
* Pmen_0420: DEAD/DEAH box helicase domain protein [K11927; EC 5.6.2.7]
* Pmen_3728: DEAD/DEAH box helicase domain protein [K11927; EC 5.6.2.7]
* Pmen_0643: RNAse R [K12573; EC 3.1.13.1]
* Pmen_2144: DEAD/DEAH box helicase domain protein [K05592; EC 5.6.2.7]
* Pmen_1812: ATP-dependent DNA helicase RecQ [K03654; EC 5.6.2.4]
* Pmen_0369: ATP-dependent DNA helicase, RecQ-like protein [K03654; EC 5.6.2.4]
* Pmen_0309: transcription termination factor Rho [K03628]
* Pmen_3624: chaperone protein DnaK [K04043]
* Pmen_3688: chaperonin GroEL [K04077; EC 5.6.1.7]
* Pmen_0635: RNA-binding protein Hfq [K03666]
* Pmen_0300: Polyphosphate kinase [K00937; EC 2.7.4.1]
* Pmen_4078: protein of unknown function DUF344 [K22468; EC 2.7.4.34]
* Pmen_3590: poly(A) polymerase [K00970; EC 2.7.7.19]

Name of this pathway: RNA degradation - Ectopseudomonas mendocina ymp
KEGG pathway pmy03018
Class: Genetic Information Processing > Folding, sorting and degradation

The correct processing, quality control and turnover of cellular RNA molecules are critical to many aspects in the expression of genetic information. In eukaryotes, two major pathways of mRNA decay exist and both pathways are initiated by poly(A) shortening of the mRNA. In the 5' to 3' pathway, this is followed by decapping which then permits the 5' to 3' exonucleolytic degradation of transcripts. In the 3' to 5' pathway, the exosome, a large multisubunit complex, plays a key role. The exosome exists in archaeal cells, too. In bacteria, endoribonuclease E, a key enzyme involved in RNA decay and processing, organizes a protein complex called degradosome. RNase E or R interacts with the phosphate-dependent exoribonuclease polynucleotide phosphorylase, DEAD-box helicases, and additional factors in the RNA-degrading complex.
